Organism: Ostreococcus lucimarinus
Source: MapMan bin assignment (Mercator4 X4, Ensembl Plants 39)

Genes assigned to this bin (1):
- OSTLU_13383 (predicted protein)

MapMan bin: Redox homeostasis > low-molecular-weight scavengers > glutathione metabolism > glutathione degradation > gamma-glutamyl cyclotransferase
Identifier: 10.3.3.2.1
Parent bin: Redox homeostasis > low-molecular-weight scavengers > glutathione metabolism > glutathione degradation
